MapMan bin: Lipid metabolism > fatty acid biosynthesis > endoplasmic reticulum-localized fatty acid elongase (FAE) system > fatty acid elongation complex > condensing enzyme activities > condensing enzyme (ELO)
Species: Eucalyptus grandis
Database: MapMan bin assignment (PLAZA 5.0)
Identifier: 5.1.6.1.4.2
Parent bin: Lipid metabolism > fatty acid biosynthesis > endoplasmic reticulum-localized fatty acid elongase (FAE) system > fatty acid elongation complex > condensing enzyme activities

Genes assigned to this bin (3):
- LOC104457215 (elongation of fatty acids protein 3-like)
- LOC104420863 (elongation of fatty acids protein 3-like)
- LOC104419955 (elongation of fatty acids protein 3-like)
